Organism: Geodermatophilus pulveris. Proteins placed by automatic annotation (unreviewed entries).

Sub-pathway: (S)-ureidoglycolate from allantoate (aminidohydrolase route)
Step 1 of 1: allantoicase (EC 3.5.3.4). Genes: alc (SAMN06893096_112126, A0A239J7E1)
  allantoate + H2O = (S)-ureidoglycolate + urea [RHEA:11016]

Pathway: (S)-allantoin degradation (nitrogen metabolism) in Geodermatophilus pulveris.
